MapMan bin: Cell cycle organisation > mitosis and meiosis > meiotic recombination > meiotic crossover > class I interference-sensitive crossover pathway > accessory protein (BVF1)
Species: Fragaria vesca
Database: MapMan bin assignment (PLAZA 5.0)
Identifier: 13.3.5.5.1.9
Parent bin: Cell cycle organisation > mitosis and meiosis > meiotic recombination > meiotic crossover > class I interference-sensitive crossover pathway

Genes assigned to this bin (1):
- FvH4_2g23671
